EMBL GEMs Zhongshania aliphaticivorans SM2: Aromatic Compounds Degradation, Toluene Pathway
Organism: Zhongshania aliphaticivorans SM2
12 reactions and 7 genes.
The model file names no subsystems; reactions are grouped by the subsystem or pathway that their identifiers have in BiGG, VMH, KEGG or MetaCyc, so a group may be only a fragment of its pathway.

1. Catechol 2 3 dioxygenase, EC 1.13.11.2
   O2 + Catechol → 2-Hydroxymuconate semialdehyde  (cytosol)

2. 2 hydroxymuconic semi aldehyde, EC 3.7.1.9
   H2O + 2-Hydroxymuconate semialdehyde → Formate + 2 H+ + 2-Oxopent-4-enoate  (cytosol)
   Genes: AZF00_RS03860 [WP_008246042_1]

3. Toluene monooxygenase  pWW0, EC 1.14.13.-
   H+ + NADH + O2 + P-methyltoluene → H2O + NAD+ + 4-methylbenzyl alcohol  (cytosol)
   Genes: AZF00_RS03995 [WP_008246100_1] and AZF00_RS04045 [WP_008246114_1]

4. Benzyl alcohol dehydrogenase, EC 1.1.1.90
   NAD+ + 4-methylbenzyl alcohol → H+ + NADH + P-methylbenzaldehyde  (cytosol)
   Genes: AZF00_RS04005 [WP_008246104_1]

5. Benzaldehyde dehydrogenase, EC 1.2.1.28, 1.2.1.3, 1.2.1.7
   H2O + NAD+ + P-methylbenzaldehyde → 2 H+ + NADH + P-toluate  (cytosol)

6. Benzoate 1 2 dioxygenase, EC 1.14.12.-
   H+ + NADH + O2 + P-toluate → NAD+ + Cis-1,2-Dihydroxy-4-methylcyclohexa-3,5-diene-1-carboxylate  (cytosol)

7. 1 2 dihydrodihydroxybenzoate dehydrogenase, EC 1.3.1.67
   NAD+ + Cis-1,2-Dihydroxy-4-methylcyclohexa-3,5-diene-1-carboxylate → CO2 + NADH + 4-Methylcatechol  (cytosol)
   Genes: AZF00_RS03850 [WP_008246040_1]

8. Catechol 2 3 dioxygenase, EC 1.13.11.2
   O2 + 4-Methylcatechol → H+ + 2-Hydroxy-5-methyl-cis,cis-muconic semialdehyde  (cytosol)

9. 2 hydroxymuconic semi aldehyde  p xylene, EC 3.7.1.9
   H2O + 2-Hydroxy-5-methyl-cis,cis-muconic semialdehyde → Formate + H+ + 2-Hydroxy-cis-hex-2,4-dienoate  (cytosol)
   Genes: AZF00_RS03860 [WP_008246042_1]

10. 2 oxopent 4 enoate hydratase p xylene, EC 4.2.1.132
   H2O + 2-Hydroxy-cis-hex-2,4-dienoate → 4-Hydroxy-2-oxohexanoic acid  (cytosol)
   Genes: AZF00_RS11430 [WP_062383801_1]

11. 4-hydroxy-2-oxopentanoate aldolase(p-xylene), EC 4.1.3.43
   4-Hydroxy-2-oxohexanoic acid → Propanal + Pyruvate  (cytosol)
   Genes: dmpG [WP_008252784_1]

12. Toluene monooxygenase  pWW0, EC 1.14.13, 1.14.13.
   H+ + NADH + O2 + Toluene → H2O + NAD+ + Benzyl alcohol  (cytosol)
   Genes: AZF00_RS03995 [WP_008246100_1] and AZF00_RS04045 [WP_008246114_1]

Genes: AZF00_RS04005, AZF00_RS03850, AZF00_RS03860, dmpG, AZF00_RS11430, AZF00_RS03995, AZF00_RS04045